Pathway: Glycerolipid metabolism - Mesobacillus jeotgali
KEGG pathway mjo00561
Organism: Mesobacillus jeotgali (Prokaryotes > Bacteria > Bacilli > Mesobacillus)
The steps and any description are KEGG's general ones. This genome's genes are matched to them by orthology.
Class: Metabolism > Lipid metabolism

Reactions
  1-Acyl-sn-glycerol 3-phosphate => Phosphatidate. Phosphatidate + CoA <=> 1-Acyl-sn-glycerol 3-phosphate + Acyl-CoA (R02241, EC 2.3.1.51). Catalysed by 1-acyl-sn-glycerol-3-phosphate acyltransferase: FOF60_15490, FOF60_16145.
  Glycerol => sn-Glycerol 3-phosphate. ATP + Glycerol <=> ADP + sn-Glycerol 3-phosphate (R00847, EC 2.7.1.30). Catalysed by glycerol kinase: glpK (FOF60_21995).
  Acyl phosphate + sn-Glycerol 3-phosphate => 1-Acyl-sn-glycerol 3-phosphate. Acyl phosphate + sn-Glycerol 3-phosphate <=> 1-Acyl-sn-glycerol 3-phosphate + Orthophosphate (R12241, EC 2.3.1.275). Catalysed by acyl phosphate:glycerol-3-phosphate acyltransferase: plsY (FOF60_01805), plsY (FOF60_13100).
  1,2-Diacyl-sn-glycerol => Phosphatidate. ATP + 1,2-Diacyl-sn-glycerol <=> ADP + Phosphatidate (R02240, EC 2.7.1.107). Catalysed by diacylglycerol kinase (ATP): FOF60_01810.
  Diglucosyldiacylglycerol => Glycerophosphoglycoglycerolipid. Phosphatidylglycerol + Diglucosyldiacylglycerol <=> 1,2-Diacyl-sn-glycerol + Glycerophosphoglycoglycerolipid (R05081, EC 2.7.8.20). Catalysed by lipoteichoic acid synthase: FOF60_03540, FOF60_17100, FOF60_21700.
  alpha-Kojibiosyldiacylglycerol => Glycerophosphoglycoglycerolipid. Phosphatidylglycerol + alpha-Kojibiosyldiacylglycerol <=> 1,2-Diacyl-sn-glycerol + Glycerophosphoglycoglycerolipid (R10849, EC 2.7.8.20). Catalysed by lipoteichoic acid synthase: FOF60_03540, FOF60_17100, FOF60_21700.
  D-Glyceraldehyde <=> D-Glycerate. D-Glyceraldehyde + NAD+ + H2O <=> D-Glycerate + NADH + H+ (R01752, EC 1.2.1.3). Catalysed by aldehyde dehydrogenase (NAD+): FOF60_09370, FOF60_12590.
  D-Glycerate => 2-Phospho-D-glycerate. D-Glycerate + ATP <=> 2-Phospho-D-glycerate + ADP (R08572, EC 2.7.1.165). Catalysed by glycerate 2-kinase: FOF60_13070.
  Acyl-[acyl-carrier protein] => Acyl phosphate. Acyl-[acyl-carrier protein] + Orthophosphate <=> Acyl phosphate + Acyl-carrier protein (R12240, EC 2.3.1.274). Catalysed by phosphate acyltransferase: plsX (FOF60_08565).
